# RNA biosynthesis > transcriptional regulation > AHL transcription factor superfamily > clade-A transcription factor (AHL)

Organism: Panicum hallii
Source: MapMan bin assignment (PLAZA 5.0)

Genes assigned to this bin (14):
- Pahal.1G370101
- Pahal.2G294500
- Pahal.1G214500
- Pahal.1G451700
- Pahal.5G016100
- Pahal.2G136800
- Pahal.9G517300
- Pahal.4G335300
- Pahal.4G079100
- Pahal.6G306700
- Pahal.6G041400
- Pahal.6G238500
- Pahal.7G271400
- Pahal.4G241200

Identifier: 15.5.8.1
Parent bin: RNA biosynthesis > transcriptional regulation > AHL transcription factor superfamily
